A KEGG organism pathway
Organism: Campylobacter peloridis (Prokaryotes > Bacteria > Campylobacterota > Campylobacter)
Derived from the reference map by orthology, which does not show that the pathway is active here.

## Reactions
Malonyl-CoA + Acyl-carrier protein => Malonyl-[acyl-carrier protein]. Malonyl-CoA + Acyl-carrier protein <=> CoA + Malonyl-[acyl-carrier protein] (R01626, EC 2.3.1.39). Catalysed by [acyl-carrier-protein] S-malonyltransferase: fabD (CPEL_0206).
Apo-[acyl-carrier protein] => Acyl-carrier protein. CoA + Apo-[acyl-carrier protein] <=> Adenosine 3',5'-bisphosphate + Acyl-carrier protein (R01625, EC 2.7.8.7). Catalysed by holo-[acyl-carrier protein] synthase: acpS (CPEL_0282).

## Other genes on the map
acpP1 (CPEL_0297): acyl carrier protein [K02078]
acpP4 (CPEL_1419): acyl carrier protein [K02078]

Name of this pathway: Mycolic acid biosynthesis - Campylobacter peloridis
KEGG pathway cpel00074
Class: Metabolism > Lipid metabolism

Mycolic acids are alpha-alkyl, beta-hydroxy long-chain fatty acids, which are essential components of the cell walls of mycobacteria and related bacteria such as Nocardia and Rhodococcus. The structures of mycolic acids are composed of a meromycolic chain and an alpha-branch. Functional groups and carbon chain lengths vary depending on the genus, species and strain levels of bacteria. Corynebacteria also synthesize mycolic acids, called corynomycolic acids, which are shorter and less modified than mycobacterial mycolic acids. In mycobacteria, the biosynthetic pathway starts with de novo synthesis and elongation of fatty acids by FAS I and FAS II, respectively. FAS II products undergo further elongation, desaturation and modification to produce meromycolic acids, while carboxylation of very-long-chain acyl-CoA further elongated by FAS I yields carboxyacyl-CoA (alpha-branch). Mycolic beta-ketoester formed by condensation of the activated meromycolic chain and the carboxylated acyl chain, upon reduction, leads to the mature mycolate, TMM (trehalose monomycolate). Mycolyltransferase (Ag85) then catalyzes the transfer of a mycolate from TMM to the cell wall arabinogalactan and to other TMMs to form mAGP and TDM (trehalose dimycolate), respectively.
